Polypeptide chain elongation in Myceligenerans xiligouense

Class: Protein biosynthesis. Proteins placed by automatic annotation (unreviewed entries).

Other members. Genes: efp (EDD34_2264, A0A3N4Z8G2)
